MAPKAP1: predicted functional interactions
Reactome functional interaction network. Organism: Homo sapiens.

- MAPKAP1 has a predicted functional interaction (classifier score) with MAPK8 (0.89), PRR5L (0.89), YWHAE (0.94).